Dimethylallyl diphosphate biosynthesis in Glutamicibacter creatinolyticus

Class: Isoprenoid biosynthesis. Proteins placed by automatic annotation (unreviewed entries).

Sub-pathway: dimethylallyl diphosphate from (2E)-4-hydroxy-3-methylbutenyl diphosphate
Step 1 of 1: 4-hydroxy-3-methylbut-2-enyl diphosphate reductase (EC 1.17.7.4). Genes: ispH (GcLGCM259_1999, A0A5B7WWR0)
  isopentenyl diphosphate + 2 oxidized [2Fe-2S]-[ferredoxin] + H2O = (2E)-4-hydroxy-3-methylbut-2-enyl diphosphate + 2 reduced [2Fe-2S]-[ferredoxin] + 2 H(+) [RHEA:24488]
  dimethylallyl diphosphate + 2 oxidized [2Fe-2S]-[ferredoxin] + H2O = (2E)-4-hydroxy-3-methylbut-2-enyl diphosphate + 2 reduced [2Fe-2S]-[ferredoxin] + 2 H(+) [RHEA:24825]

Sub-pathway: dimethylallyl diphosphate from isopentenyl diphosphate
Step 1 of 1: isopentenyl-diphosphate Delta-isomerase (EC 5.3.3.2). Genes: idi (GcLGCM259_1149, A0A5B7WUG7)
  isopentenyl diphosphate = dimethylallyl diphosphate [RHEA:23284]
